Cornified envelope formation - Erigeron canadensis (horseweed)
KEGG pathway ecad04382
Organism: Erigeron canadensis (horseweed) (Eukaryotes > Plants > Eudicots > Daisy family)
Derived from the reference map by orthology, which does not show that the pathway is active here.
Class: Organismal Systems > Development and regeneration

Genes
- 122578460: long chain base biosynthesis protein 2a-like [K00654; EC 2.3.1.50]
- 122579964: long chain base biosynthesis protein 2a-like isoform X1 [K00654; EC 2.3.1.50]
- 122580066: long chain base biosynthesis protein 2a-like [K00654; EC 2.3.1.50]
- 122588945: long chain base biosynthesis protein 1b [K00654; EC 2.3.1.50]
- 122581057: 3-dehydrosphinganine reductase TSC10A-like [K04708; EC 1.1.1.102]
- 122581094: 3-dehydrosphinganine reductase TSC10A-like [K04708; EC 1.1.1.102]
- 122581095: 3-dehydrosphinganine reductase TSC10B-like [K04708; EC 1.1.1.102]
- 122592766: non-lysosomal glucosylceramidase-like isoform X1 [K17108; EC 3.2.1.45]
- 122592769: non-lysosomal glucosylceramidase-like [K17108; EC 3.2.1.45]
- 122600101: non-lysosomal glucosylceramidase-like [K17108; EC 3.2.1.45]
- 122605559: non-lysosomal glucosylceramidase-like [K17108; EC 3.2.1.45]
- 122578093: serine/threonine-protein phosphatase PP2A catalytic subunit [K04382; EC 3.1.3.16]
- 122594674: serine/threonine-protein phosphatase PP2A-2 catalytic subunit-like isoform X1 [K04382; EC 3.1.3.16]
- 122598176: serine/threonine-protein phosphatase PP2A-2 catalytic subunit [K04382; EC 3.1.3.16]
- 122598668: serine/threonine-protein phosphatase PP2A-2 catalytic subunit [K04382; EC 3.1.3.16]
- 122603051: serine/threonine-protein phosphatase PP2A-2 catalytic subunit-like [K04382; EC 3.1.3.16]
- 122578066: serine/threonine-protein phosphatase 2A 65 kDa regulatory subunit
- 122598701: serine/threonine-protein phosphatase 2A 65 kDa regulatory subunit
- 122600240: serine/threonine-protein phosphatase 2A 65 kDa regulatory subunit
- 122578743: serine/threonine protein phosphatase 2A 55 kDa regulatory subunit
- 122579106: serine/threonine protein phosphatase 2A 55 kDa regulatory subunit
- 122588616: serine/threonine protein phosphatase 2A 55 kDa regulatory subunit
- 122596026: serine/threonine protein phosphatase 2A 55 kDa regulatory subunit
- 122607889: serine/threonine protein phosphatase 2A 55 kDa regulatory subunit
- 122588940: serine/threonine protein phosphatase 2A regulatory subunit B''beta-like [K11583]
- 122599351: probable serine/threonine-protein phosphatase 2A regulatory subunit B'' subunit TON2 [K11583]
- 122610530: serine/threonine protein phosphatase 2A regulatory subunit B''beta-like [K11583]
- 122610957: probable serine/threonine-protein phosphatase 2A regulatory subunit B'' subunit TON2 [K11583]
- 122585326: serine/threonine protein phosphatase 2A 57 kDa regulatory subunit B' beta isoform-like [K11584]
- 122585406: serine/threonine protein phosphatase 2A 57 kDa regulatory subunit B' beta isoform-like [K11584]
- 122587469: serine/threonine protein phosphatase 2A 57 kDa regulatory subunit B' beta isoform-like [K11584]
- 122593008: serine/threonine protein phosphatase 2A 59 kDa regulatory subunit B' gamma isoform-like [K11584]
- 122598425: serine/threonine protein phosphatase 2A 57 kDa regulatory subunit B' kappa isoform-like [K11584]
- 122599213: serine/threonine protein phosphatase 2A 59 kDa regulatory subunit B' gamma isoform-like [K11584]
- 122599612: serine/threonine protein phosphatase 2A 57 kDa regulatory subunit B' kappa isoform [K11584]
- 122603110: serine/threonine protein phosphatase 2A 57 kDa regulatory subunit B' theta isoform-like [K11584]
- 122607343: serine/threonine protein phosphatase 2A 57 kDa regulatory subunit B' theta isoform-like [K11584]
- 122610688: serine/threonine protein phosphatase 2A 57 kDa regulatory subunit B' beta isoform-like [K11584]
- 122611369: serine/threonine protein phosphatase 2A 57 kDa regulatory subunit B' theta isoform-like [K11584]
